A KEGG organism pathway
Organism: Streptomyces formicae (Prokaryotes > Bacteria > Actinomycetota > Streptomyces)
Genes are placed on KEGG's reference pathway by orthology. The organism may not use every step.

Reactions
- Chorismate <=> Isochorismate (R01717, EC 5.4.4.2). Catalysed by isochorismate synthase: KY5_3429.
- (2S,3S)-2,3-Dihydro-2,3-dihydroxybenzoate => 2,3-Dihydroxybenzoate. (2S,3S)-2,3-Dihydro-2,3-dihydroxybenzoate + NAD+ <=> 2,3-Dihydroxybenzoate + NADH + H+ (R01505, EC 1.3.1.28). Catalysed by 2,3-dihydro-2,3-dihydroxybenzoate dehydrogenase: KY5_3428.
- 2,3-Dihydroxybenzoate => Enterochelin. 6 ATP + 3 2,3-Dihydroxybenzoate + 3 L-Serine <=> Enterochelin + 6 AMP + 6 Diphosphate (R07644, EC 6.3.2.14). Catalysed by enterobactin synthetase component D / holo-[acyl-carrier protein] synthase: KY5_0438; 2,3-dihydroxybenzoate---[aryl-carrier protein] ligase: KY5_3430, KY5_7775c; L-serine---[L-seryl-carrier protein] ligase: KY5_1051c.

Other genes on the map
- KY5_3423: Siderophore biosynthesis non-ribosomal peptide synthetase modules [K04780; EC 6.2.1.66]

Compounds on the reference map, across all species
2,3-Dihydroxybenzoate; Chorismate; Salicylate; Isochorismate; (2S,3S)-2,3-Dihydro-2,3-dihydroxybenzoate; Enterochelin; Vibriobactin; Pyochelin; Yersiniabactin; Mycobactin S; Corynebactin; Myxochelin A; Myxochelin B

Name of this pathway: Biosynthesis of siderophore group nonribosomal peptides - Streptomyces formicae
KEGG pathway sfk01053
Class: Metabolism > Metabolism of terpenoids and polyketides

Related pathways
- Phenylalanine, tyrosine and tryptophan biosynthesis
